DNA damage response > nonhomologous end-joining (NHEJ) repair > Ku70-Ku80 helicase complex > component KU80
Glycine max, MapMan bin assignment (PLAZA 5.0)

Identifier: 14.4.1.2
Parent bin: DNA damage response > nonhomologous end-joining (NHEJ) repair > Ku70-Ku80 helicase complex

Genes assigned to this bin (4):
Glyma.01G142851 Glyma.06G243967 Glyma.17G005802 LOC100781545
